Pyrimidine synthesis in Acinetobacter haemolyticus ATCC 19194
Subsystem of AGORA2 Acinetobacter haemolyticus ATCC 19194, a genome-scale metabolic model of Acinetobacter haemolyticus ATCC 19194, version 2.01. It holds 9 reactions and 19 genes.

- 2 ATP + L-glutamine + H2O + Bicarbonate => 2 ADP + Carbamoyl phosphate + L-glutamate + 2 H+ + phosphate in the cytosol. Carbamoyl-Phosphate Synthase (Glutamine-Hydrolysing) (EC 6.3.5.5), encoded by 707232.3.942_4.peg or 707232.3.943_1.peg.
- L-aspartate + Carbamoyl phosphate => N-Carbamoyl-L-aspartate + H+ + phosphate in the cytosol. aspartate carbamoyltransferase (EC 2.1.3.2), encoded by 707232.3.513_5.peg.
- (S)-dihydroorotate + H2O <=> N-Carbamoyl-L-aspartate + H+ in the cytosol. Dihydroorotase (EC 3.5.2.3), encoded by 707232.3.2815_6.peg or 707232.3.512_6.peg.
- ATP + L-glutamine + H2O + UTP => ADP + CTP + L-glutamate + 2 H+ + phosphate in the cytosol. CTP Synthase (Glutamine) (EC 6.3.4.2), encoded by 707232.3.289_19.peg.
- (S)-dihydroorotate + Ubiquinone-8 => Orotate + Ubiquinol-8 in the cytosol. dihydoorotic acid dehydrogenase (quinone8) (EC 1.3.5.2), encoded by 707232.3.441_7.peg.
- Orotate + 5-Phospho-alpha-D-ribose 1-diphosphate => Orotidine 5-phosphate + Diphosphate in the cytosol. Orotidine-5-phosphate pyrophosphate phosphoribosyltransferase (EC 2.4.2.10), encoded by 707232.3.1689_13.peg.
- H+ + Orotidine 5-phosphate => CO2 + UMP in the cytosol. Orotidine-5-Phosphate Decarboxylase (EC 4.1.1.23), encoded by 707232.3.348_14.peg.
- (S)-dihydroorotate + Menaquinone 8 => Menaquinol 8 + Orotate in the cytosol. dihydroorotic acid (menaquinone-8) (EC 1.3.5.2), encoded by 707232.3.441_7.peg.
- alpha-D-Ribose 5-phosphate + uracil <=> H2O + Pseudouridine 5-phosphate in the cytosol. yUMP synthetase (EC 4.2.1.70), encoded by ((HMPREF0015_RS03215 or HMPREF0015_RS05870) and (WP_042874502.1 or HMPREF0015_RS14565)) or ((HMPREF0015_RS05935 or HMPREF0015_RS01475) and HMPREF0015_RS06800 and HMPREF0015_RS03105 and HMPREF0015_RS04790 and HMPREF0015_RS04965 and unknown gene).

Genes: 707232.3.513_5.peg, 707232.3.942_4.peg, 707232.3.943_1.peg, 707232.3.289_19.peg, 707232.3.441_7.peg, 707232.3.2815_6.peg, 707232.3.512_6.peg, 707232.3.348_14.peg, 707232.3.1689_13.peg, HMPREF0015_RS03215, HMPREF0015_RS05870, WP_042874502.1, HMPREF0015_RS14565, HMPREF0015_RS05935, HMPREF0015_RS01475, HMPREF0015_RS06800, HMPREF0015_RS03105, HMPREF0015_RS04790, HMPREF0015_RS04965